One subsystem of 16bestgem Pythium ultimum, a genome-scale metabolic model of Globisporangium ultimum: 5 reactions and 16 genes.

1. (S)-Malate hydro-lyase
   (S)-malate <=> fumarate + H2O  (cytosol)
   Genes: (PYU1_T008892) or (PYU1_T012757) or (PYU1_T012533) or (PYU1_T007589) or (PYU1_T012533 and PYU1_T007589) or (PYU1_T009125)

2. succinate dehydrogenase (ubiquinone)
   an electron-transfer quinone + succinate <=> an electron-transfer quinol + fumarate  (cytosol)
   Genes: (PYU1_T008824 and PYU1_T008823) or (PYU1_T003423) or (PYU1_T005086) or (PYU1_T002824) or (PYU1_T009274) or (PYU1_T003343)

3. IDH (ambiguous)
   D-threo-isocitrate + NADP+ <=> 2-oxoglutarate + CO2 + NADPH  (cytosol)
   Genes: (PYU1_T009706 and PYU1_T010613) or (PYU1_T009706) or (PYU1_T010613)

4. phosphoenolpyruvate carboxylase
   phosphoenolpyruvate + hydrogencarbonate => phosphate + oxaloacetate  (cytosol)
   Genes: PYU1_T014610

5. Citrate oxaloacetate-lyase ((pro-3S)-CH2COO- -> acetyl-CoA)
   acetyl-CoA + H2O + oxaloacetate => citrate + CoA + H+  (cytosol)
   Genes: PYU1_T005735

Genes: PYU1_T005735, PYU1_T008892, PYU1_T012757, PYU1_T012533, PYU1_T007589, PYU1_T009125, PYU1_T009706, PYU1_T010613, PYU1_T014610, PYU1_T008824, PYU1_T008823, PYU1_T003423, PYU1_T005086, PYU1_T002824, PYU1_T009274, PYU1_T003343

Subsystem: partial TCA cycle (obligate autotrophs)